Pentose phosphate pathway in Amycolatopsis pithecellobii

Class: Carbohydrate degradation. Proteins placed by automatic annotation (unreviewed entries).

Sub-pathway: D-glyceraldehyde 3-phosphate and beta-D-fructose 6-phosphate from D-ribose 5-phosphate and D-xylulose 5-phosphate (non-oxidative stage)
Step 2 of 3: transaldolase (EC 2.2.1.2). Genes: tal (GKO32_18115, A0A6N7YS65)
  D-sedoheptulose 7-phosphate + D-glyceraldehyde 3-phosphate = D-erythrose 4-phosphate + beta-D-fructose 6-phosphate [RHEA:17053]

Sub-pathway: D-ribulose 5-phosphate from D-glucose 6-phosphate (oxidative stage)
Step 1 of 3: glucose-6-phosphate dehydrogenase (NADP(+)) (EC 1.1.1.49); glucose-6-phosphate dehydrogenase [NAD(P)(+)] (EC 1.1.1.363). Genes: zwf (GKO32_18125, A0A6N7Z3U1), zwf (GKO32_24085, A0A6N7Z7G2)
  D-glucose 6-phosphate + NADP(+) = 6-phospho-D-glucono-1,5-lactone + NADPH + H(+) [RHEA:15841]
Step 2 of 3: 6-phosphogluconolactonase (EC 3.1.1.31). Genes: pgl (GKO32_18135, A0A6N7Z5D6)
  6-phospho-D-glucono-1,5-lactone + H2O = 6-phospho-D-gluconate + H(+) [RHEA:12556]
Step 3 of 3: phosphogluconate dehydrogenase (NADP(+)-dependent, decarboxylating) (EC 1.1.1.44). Genes: gndA (GKO32_18785, A0A6N7YVR8)
  6-phospho-D-gluconate + NADP(+) = D-ribulose 5-phosphate + CO2 + NADPH [RHEA:10116]
